Peroxisomal fatty acid beta-oxidation in Clathrospora elynae

Class: Lipid metabolism. Proteins placed by automatic annotation (unreviewed entries).

Member: acyl-CoA oxidase (EC 1.3.3.6). Genes: EJ02DRAFT_434087 (A0A6A5SRQ0)
  a 2,3-saturated acyl-CoA + O2 = a (2E)-enoyl-CoA + H2O2 [RHEA:38959]
Other members. Genes: EJ02DRAFT_463503 (A0A6A5SWU4)
